A KEGG organism pathway
Organism: Podospora anserina (Eukaryotes > Fungi > Ascomycetes > Sordariomycetes)
The steps and any description are KEGG's general ones. This genome's genes are matched to them by orthology.

Interactions and regulation (reference wiring, genes placed by orthology):
- Key: -> activation, -| inhibition, => induced expression, =| repressed expression, --- binding, -+- dissociation, ..> indirect effect, -/- lost interaction, ... state change.
- PODANSg4879 [DRS2] --- PODANSg7982 [TMEM30]
- PODANSg4879 [DRS2] ... Phosphatidylserine
- PODANSg09392 [RAB5C]/PODANSg5436 [RAB5C] --- PODANSg9078 [VPS3] group (PODANSg9078 [VPS3], PODANSg09922 [VPS8], PODANSg6826 [VPS11], PODANSg5034 [VPS16], PODANSg5228 [VPS18], PODANSg5635 [VPS33A])
- PODANSg6928 [DUSP2S] -| PODANSg9249 [ERK]
- PODANSg9249 [ERK] => PODANSg09972 [ATP2A] (indirect effect)
- PODANSg4170 [PQLC2]/PODANSg4935 [PQLC2] ... L-Arginine
- PODANSg6826 [VPS11] group (PODANSg6826 [VPS11], PODANSg5034 [VPS16], PODANSg5228 [VPS18], PODANSg5635 [VPS33A], PODANSg6349 [VPS39], PODANSg1133 [VPS41]) --- PODANSg8140 [RAB7A]

Genes:
- PODANSg465: hypothetical protein [K04718; EC 2.7.1.91]
- PODANSg9249: hypothetical protein [K04371; EC 2.7.11.24]
- PODANSg09972: hypothetical protein [K05853; EC 7.2.2.10]
- PODANSg3754: hypothetical protein [K04441; EC 2.7.11.24]
- PODANSg6928: hypothetical protein [K04459; EC 3.1.3.16, 3.1.3.48]
- PODANSg4879: hypothetical protein [K14802; EC 7.6.2.1]
- PODANSg7982: hypothetical protein [K26935]
- PODANSg09534: hypothetical protein [K12366]
- PODANSg4403: hypothetical protein [K04392]
- PODANSg09392: hypothetical protein [K07889]
- PODANSg5436: hypothetical protein [K07889]
- PODANSg9078: hypothetical protein [K20177]
- PODANSg09922: hypothetical protein [K20178]
- PODANSg6826: hypothetical protein [K20179]
- PODANSg5034: hypothetical protein [K20180]
- PODANSg5228: hypothetical protein [K20181]
- PODANSg5635: hypothetical protein [K20182]
- PODANSg6349: hypothetical protein [K20183]
- PODANSg1133: hypothetical protein [K20184]
- PODANSg8140: hypothetical protein [K07897; EC 3.6.5.2]
- PODANSg4170: hypothetical protein [K23678]
- PODANSg4935: hypothetical protein [K23678]
- PODANSg2700: hypothetical protein [K01476; EC 3.5.3.1]
- PODANSg8052: hypothetical protein [K01581; EC 4.1.1.17]
- PODANSg7536: hypothetical protein [K00411; EC 7.1.1.8]
- PODANSg4474: hypothetical protein [K01052; EC 3.1.1.13]

This pathway is Efferocytosis - Podospora anserina.
KEGG pathway pan04148
Class: Cellular Processes > Transport and catabolism
